Pathway: Nicotinate and nicotinamide metabolism - Streptomyces boninensis TBRC7755
KEGG pathway sbon00760
Organism: Streptomyces boninensis TBRC7755
Genes are placed on KEGG's reference pathway by orthology. The organism may not use every step.
Only part of this genome's gene assignments is listed here.
Class: Metabolism > Metabolism of cofactors and vitamins

[Reactions]
Iminoaspartate => Quinolinate. Quinolinate + 2 H2O + Orthophosphate <=> Iminoaspartate + Glycerone phosphate (R04292, EC 2.5.1.72). Catalysed by quinolinate synthase: nadA (ACNNMR_10405).
Deamino-NAD+ => Nicotinate D-ribonucleotide. Deamino-NAD+ + H2O <=> AMP + Nicotinate D-ribonucleotide (R03004, EC 3.6.1.22). Catalysed by NAD+ diphosphatase: nudC (ACNNMR_29200).
NAD+ => Nicotinamide D-ribonucleotide. NAD+ + H2O <=> AMP + Nicotinamide D-ribonucleotide (R00103, EC 3.6.1.22). Catalysed by NAD+ diphosphatase: nudC.
